D-alanine biosynthesis in Streptomyces paludis

Class: Amino-acid biosynthesis. Proteins placed by automatic annotation (unreviewed entries).

Sub-pathway: D-alanine from L-alanine
Step 1 of 1: alanine racemase (EC 5.1.1.1). Genes: alr (DVK44_11675, A0A345HNI1)
  L-alanine = D-alanine [RHEA:20249]
